# Nonlabens dokdonensis DSW-6

Carbohydrate-active enzymes of this genome, by CAZy family (locus or protein name [GenBank protein]).
Taxonomy ID: 592029
Lineage: cellular organisms; Bacteria; Pseudomonadati; FCB group; Bacteroidota/Chlorobiota group; Bacteroidota; Flavobacteriia; Flavobacteriales; Flavobacteriaceae; Nonlabens; Nonlabens dokdonensis
Glycoside Hydrolases (GH) in 32 proteins; GlycosylTransferases (GT) in 58 proteins; Polysaccharide Lyases (PL) in 5 proteins; Carbohydrate Esterases (CE) in 4 proteins; Carbohydrate-Binding Modules (CBM) in 13 proteins

GH2
  DDD_0332 [AGC75459.1]
  DDD_3611 [AGC78738.1]
GH3
  DDD_2367 [AGC77493.1]
  DDD_3087 [AGC78214.1]
GH5
  DDD_2752 [AGC77879.1]
GH13
  DDD_0977 [AGC76104.1]
  DDD_0978 [AGC76105.1]
  DDD_0979 [AGC76106.1]
  DDD_1402 [AGC76529.1]
  DDD_2505 [AGC77632.1]
GH16
  DDD_2356 [AGC77483.1]
GH17
  DDD_2362 [AGC77489.1]
  DDD_2364 [AGC77491.1]
  DDD_2365 [AGC77492.1]
GH20
  DDD_3609 [AGC78736.1]
GH23
  DDD_2624 [AGC77751.1]
GH23+CBM50+CBM50
  DDD_1430 [AGC76557.1]
GH25
  DDD_0310 [AGC75437.1]
GH30
  DDD_2363 [AGC77490.1]
GH31
  DDD_0786 [AGC75913.1]
GH53
  DDD_2114 [AGC77241.1]
GH65
  DDD_0981 [AGC76108.1]
GH73+CBM50
  DDD_2212 [AGC77339.1]
GH88
  DDD_0333 [AGC75460.1]
GH92
  DDD_2049 [AGC77176.1]
GH97
  DDD_0980 (SusB) [AGC76107.1]
GH113
  DDD_1836 [AGC76963.1]
GH149
  DDD_2360 [AGC77487.1]
GH171
  DDD_2026 [AGC77153.1]
GT2
  DDD_2282 [AGC77409.1]
  DDD_2288 [AGC77415.1]
  DDD_1061 [AGC76188.1]
  DDD_0271 [AGC75398.1]
  DDD_0383 [AGC75510.1]
  DDD_0384 [AGC75511.1]
  DDD_0927 [AGC76054.1]
  DDD_1900 [AGC77027.1]
  DDD_1952 [AGC77079.1]
  DDD_2275 [AGC77402.1]
  DDD_2278 [AGC77405.1]
  DDD_2283 [AGC77410.1]
  DDD_2284 [AGC77411.1]
  DDD_2285 (LgtD) [AGC77412.1]
  DDD_2287 [AGC77414.1]
  DDD_2291 [AGC77418.1]
  DDD_2298 [AGC77425.1]
  DDD_2299 [AGC77426.1]
  DDD_2468 [AGC77595.1]
  DDD_2755 [AGC77882.1]
  DDD_3246 [AGC78373.1]
  DDD_3508 [AGC78635.1]
  DDD_0387 [AGC75514.1]
  DDD_0447 (fragment) [AGC75574.1]
  DDD_0454 [AGC75581.1]
  DDD_1368 [AGC76495.1]
  DDD_1951 (fragment) [AGC77078.1]
  DDD_2280 [AGC77407.1]
  DDD_2281 [AGC77408.1]
  DDD_3590 (fragment) [AGC78717.1]
GT4
  DDD_0089 [AGC75216.1]
  DDD_1450 [AGC76577.1]
  DDD_1454 [AGC76581.1]
  DDD_2297 (possible fragment) [AGC77424.1]
  DDD_2301 [AGC77428.1]
  DDD_2302 [AGC77429.1]
  DDD_3088 [AGC78215.1]
  DDD_3178 [AGC78305.1]
  DDD_3539 [AGC78666.1]
  DDD_0388 [AGC75515.1]
GT5
  DDD_0790 [AGC75917.1]
  DDD_1214 (fragment) [AGC76341.1]
GT9
  DDD_1376 [AGC76503.1]
  DDD_0382 [AGC75509.1]
GT10
  DDD_2268 [AGC77395.1]
GT19
  DDD_2034 (LpxB) [AGC77161.1]
GT28
  DDD_0798 (MurG) [AGC75925.1]
GT30
  DDD_1171 (KdtA) [AGC76298.1]
GT51
  DDD_1284 (PbpC) [AGC76411.1]
  DDD_1253 (MrcA) [AGC76380.1]
GT119
  DDD_1979 (MrdB) [AGC77106.1]
  DDD_0799 (FtsW) [AGC75926.1]
GT121
  DDD_1449 [AGC76576.1]
GTnc
  DDD_0583 [AGC75710.1]
  DDD_2751 [AGC77878.1]
  DDD_0450 (WbsE) [AGC75577.1]
  DDD_2290 [AGC77417.1]
  DDD_2859 [AGC77986.1]
PL6
  DDD_0327 [AGC75453.1]
  DDD_0353 [AGC75480.1]
PL7
  alginate lyase (DDD_0347) [AGC75474.1]
PL17
  DDD_0330 (AlylL) [AGC75457.1]
PLnc
  DDD_0337 (fragment) [AGC75464.1]
CE4
  DDD_1739 [AGC76866.1]
CE7
  DDD_0348 [AGC75475.1]
CE11
  DDD_2879 [AGC78006.1]
CE14
  DDD_0135 [AGC75262.1]
CBM4
  DDD_2357 [AGC77484.1]
CBM32+CBM102
  DDD_2894 [AGC78021.1]
CBM48+GH13
  DDD_0788 (GlgB) [AGC75915.1]
CBM50
  DDD_3502 [AGC78629.1]
CBM98+CBM48+GH13
  DDD_0988 [AGC76115.1]
CBM102+CBM102
  DDD_1534 [AGC76661.1]
CBM102+GH16
  DDD_1728 [AGC76855.1]
CBM103
  DDD_1535 [AGC76662.1]
CBMnc
  DDD_2518 [AGC77645.1]